LPS core biosynthesis in Acidiluteibacter ferrifornacis

Class: Bacterial outer membrane biogenesis. Proteins placed by automatic annotation (unreviewed entries).

Member: lipid IVA 3-deoxy-D-manno-octulosonic acid transferase (EC 2.4.99.12). Genes: GQN54_10570 (A0A6N9NM69)
  lipid IVA (E. coli) + CMP-3-deoxy-beta-D-manno-octulosonate = alpha-Kdo-(2->6)-lipid IVA (E. coli) + CMP + H(+) [RHEA:28066]
